L-threonine biosynthesis in Streptomyces armeniacus

Class: Amino-acid biosynthesis. Proteins placed by automatic annotation (unreviewed entries).

Sub-pathway: L-threonine from L-aspartate
Step 1 of 5: aspartate kinase (EC 2.7.2.4). Genes: DVA86_31255 (A0A345XXN1)
  L-aspartate + ATP = 4-phospho-L-aspartate + ADP [RHEA:23776]
Step 2 of 5: aspartate-semialdehyde dehydrogenase (EC 1.2.1.11). Genes: asd (DVA86_34185, A0A345XYX4)
  L-aspartate 4-semialdehyde + phosphate + NADP(+) = 4-phospho-L-aspartate + NADPH + H(+) [RHEA:24284]
Step 3 of 5: homoserine dehydrogenase (EC 1.1.1.3). Genes: DVA86_20635 (A0A345XST2)
  L-homoserine + NAD(+) = L-aspartate 4-semialdehyde + NADH + H(+) [RHEA:15757]
  L-homoserine + NADP(+) = L-aspartate 4-semialdehyde + NADPH + H(+) [RHEA:15761]
Step 4 of 5: homoserine kinase (EC 2.7.1.39). Genes: thrB (DVA86_20645, A0A345XST3)
  L-homoserine + ATP = O-phospho-L-homoserine + ADP + H(+) [RHEA:13985]
Step 5 of 5: threonine synthase (EC 4.2.3.1). Genes: DVA86_20640 (A0A345Y0U1)
  O-phospho-L-homoserine + H2O = L-threonine + phosphate [RHEA:10840]
